Organism: Rattus norvegicus (translated from human by orthology)
Modification: phosphorylation

Substrates and sites (the sources may list a subunit or partner of the modifying enzyme):
- Akap12: Ser734 [PhosphoSite, REACH, RLIMS-P, SIGNOR, Sparser; PMID 27683220]
- Atm: Ser1988 [KEA, PhosphoSite, REACH, SIGNOR, Sparser; PMID 15510216, 17124492, 19071136, 22753029, 23054561, 24505404, 26097887]
- Cds1: Thr68 [KEA; PMID 10973490]
- Chek1: Ser296 [HPRD, PhosphoSite, REACH, RLIMS-P, phosphoELM; PMID 20639859, 32647134]; Ser317 [HPRD, KEA, PhosphoSite, REACH, RLIMS-P, SIGNOR, Sparser, dbPTM, phosphoELM; PMID 11252893, 11390642, 15665856, 18669648, 18691976, 15149599, 15246426, 15629715, 15707569, 15775976, 16504601, 16629900, 16885021, 17118344, 17376433, 18243098, 18265945, 18603484, 18723495, 18790091, 18955550, 19056039, 19059218, 19062161, 19101576, 19245835, 19276361, 19473886, 19716789, 19737971, 19781914, 19969004, 20062519, 20376879, 20536192, 20932473, 21440578, 21482692, 21730979, 21736880, 21851590, 21907702, 21937510, 22084169, 22084686, 22192883, 22357623, 22564734, 22863316, 23380594, 23386996, 23508805, 23583268, 23613359, 23849791, 23997120, 24072747, 24140082, 24244353, 24349411, 24753408, 24970150, 25024738, 25104095, 25448276, 25468710, 25565400, 25663895, 25795119, 25965828, 26069190, 26421495, 26633513, 26643553, 26658951, 26721387, 27167194, 27545311, 27690219, 27713304, 27775084, 27908669, 28025997, 28180282, 28396830, 28558031, 28572758, 28573382, 28915668, 28937603, 29054375, 29074359, 29088070, 29209046, 29309644, 29396668, 29774099, 30100999, 30374083, 30544989, 30746633, 30796221, 31018854, 31092016, 31944151, 32042960, 32357935, 32518522, 32647134, 32725817, 32914523, 33808099, 12446774, 12588868, 12660173, 12676583, 12676962, 14657349, 15707391, 15870257, 17525332]; Ser345 [HPRD, KEA, PhosphoSite, REACH, RLIMS-P, SIGNOR, Sparser, dbPTM, phosphoELM; PMID 10859164, 11390642, 15533933, 15665856, 15674326, 15246426, 15629715, 15707569, 15775976, 16414131, 16461339, 16504601, 16520097, 16629900, 16885021, 17081992, 17118344, 17327276, 17376433, 17851138, 18243098, 18265945, 18723495, 18790091, 18794134, 19056039, 19059218, 19062161, 19071136, 19101576, 19276361, 19473886, 19489726, 19716789, 19737971, 19781914, 19969004, 20062519, 20376879, 20536192, 20679434, 20798862, 20976184, 21321020, 21440578, 21482692, 21851590, 21907702, 21937510, 22084686, 22192883, 22203733, 22353182, 22357623, 22564734, 22706734, 22863316, 22971344, 23006513, 23118481, 23333305, 23380594, 23383325, 23386996, 23468519, 23508805, 23583268, 23613359, 23892398, 24023735, 24072747, 24113549, 24140082, 24244353, 24327542, 24349411, 24366029, 24500207, 24621867, 24753408, 24906880, 24947324, 24970150, 24971543, 25205668, 25301724, 25448276, 25459351, 25468710, 25565400, 25663895, 25795119, 25898113, 25937999, 26039276, 26438152, 26633513, 26643553, 26658951, 26683224, 27068998, 27167194, 27271602, 27283761, 27545311, 27558808, 27603133, 27643582, 27679857, 27685627, 27690219, 27708213, 27713304, 27775084, 27908669, 28025997, 28051860, 28180282, 28255082, 28273450, 28396830, 28558031, 28573382, 28808226, 28841374, 28915668, 28937603, 28986587, 29022904, 29054375, 29074359, 29088070, 29118324, 29163782, 29221122, 29242514, 29309644, 29396668, 29605721, 29720710, 29741650, 29774099, 29928473, 29936153, 30100999, 30237510, 30470507, 30516086, 30693543, 30700024, 30746633, 30796221, 31018854, 31779191, 31944151, 32042960, 32357935, 32518522, 32579780, 32647134, 32725817, 32914523, 33425022, 33466733, 33808099, 34184733, 35021095, 12446774, 12676583, 12676925, 12676962, 14681223, 14988723, 15650047, 15707391, 15870257]
- Creb1: Ser121 [HPRD, KEA, PhosphoSite, phosphoELM; PMID 15073328, 16293623]
- Gins2: Ser182 [HPRD, PhosphoSite, phosphoELM]
- Gps1: Ser454 [PhosphoSite]
- Irs1: Ser265 [HPRD, PhosphoSite, phosphoELM]
- Marcksl1: Ser71 [HPRD, KEA, PhosphoSite, phosphoELM; PMID 18077418]
- NP+001164005: Ser293 [PhosphoSite, SIGNOR; PMID 21779472]; Ser295 [PhosphoSite, SIGNOR; PMID 21779472]
- Npm1: Ser125 [HPRD, PhosphoSite, phosphoELM]
- Parp1: Ser179 [PhosphoSite, REACH, SIGNOR, Sparser; PMID 33811702]
- Rpa2: Thr21 [HPRD, PhosphoSite, REACH, phosphoELM; PMID 24819595]; Ser33 [HPRD, PhosphoSite, REACH, RLIMS-P, SIGNOR, Sparser, phosphoELM; PMID 18289945, 19843584, 20860841, 21664290, 22977173, 23319600, 23684611, 24819595, 24906880, 24965470, 25070753, 25249630, 25520194, 26057167, 26212458, 26474068, 27908669, 28666352, 29875999, 31582797, 32457376, 32580485, 33820915]; Ser52 [PhosphoSite]; Ser72 [PhosphoSite]; Ser174 [PhosphoSite]
- Sirt7: Ser137 [PhosphoSite]
- Smc1a: Ser957 [HPRD, PhosphoSite, phosphoELM]
- Sp1: Ser102 [PhosphoSite, REACH; PMID 18619531]
- Tp53: Ser15 [HPRD, KEA, NCI-PID, PhosphoSite, REACH, RLIMS-P, SIGNOR, Sparser, phosphoELM; PMID 10446957, 10673501, 11551930, 11709713, 11875057, 12091386, 15159397, 16293623, 9765199, 10196661, 10485486, 10597277, 10767629, 11711532, 11865061, 12401524, 15226429, 15279786, 15585169, 15865930, 15922368, 16390936, 17118344, 17174997, 17241873, 17976513, 18697815, 19056039, 19625493, 19923893, 19929178, 20183804, 20413215, 20860841, 21415014, 21480565, 21593792, 21748595, 22084686, 22174788, 22778941, 22807682, 23311997, 23665931, 23887651, 23892398, 24395704, 24503238, 24877058, 24947324, 25201202, 25956861, 26093282, 26144601, 26823956, 26928046, 26965143, 27283761, 27286446, 28468838, 28667294, 28705091, 28937603, 29170437, 29213352, 29483219, 29904102, 29963241, 31296660, 31388677, 31511540, 32660118, 33924934, 34072593, 34226520, 9363941, 9925639]; Thr18 [HPRD, KEA, PhosphoSite, REACH, phosphoELM; PMID 10673501, 10747897, 10951572, 11551930, 11709713, 11883897, 10606744, 15279786]; Ser20 [HPRD, KEA, PhosphoSite, REACH, Sparser, phosphoELM; PMID 10673501, 11551930, 11709713, 10801407, 11875057, 12111733, 12242661, 12548019, 15254178, 15489221, 10570149, 15279786, 16515730, 17118344, 17174997, 23887651, 24877058, 27286446, 29963241, 32532965, 32660118]; Ser39 [HPRD, KEA, PhosphoSite, REACH, Sparser, phosphoELM; PMID 10673501, 11709713, 11483158, 10767629, 17976513, 19929178, 22084686, 22797063, 23380594, 24395704, 25201202, 26144601, 28468838, 31296660, 9925639]
- Tp53bp1: Ser179 [PhosphoSite]
- Trim28: Ser824 [HPRD, PhosphoSite, REACH, RLIMS-P, Sparser, dbPTM, phosphoELM; PMID 19071136, 19584288, 20424263, 20858735, 21868291, 22205726, 22496453, 22649771, 23034801, 23096706, 23352131, 23370278, 23554604, 23633913, 23935532, 24461736, 24657165, 24754998, 24794298, 25128619, 25173936, 25404613, 25533843, 25846574, 25905708, 25956864, 26158765, 26293668, 26671524, 27432546, 27602502, 27820601, 28249048, 28439615, 28624372, 28739276, 28847822, 28847828, 28851455, 29540829, 30917875, 32061892, 32156811, 33322746, 34440406, 35031618, 16862143, 17178852, 17525332, 17942393]
- Tut1: Ser741 [PhosphoSite]
- Vcp: Ser784 [HPRD, PhosphoSite, phosphoELM]
- XP+001076724: Ser12 [HPRD, PhosphoSite, phosphoELM]

Enzyme: Atr